One subsystem of 2699836.3 (emmamglass/ProbioticsAndWomensHealth), a genome-scale metabolic model of Staphylococcus roterodami: 25 reactions and 31 genes.
The model file names no subsystems; reactions are grouped by the subsystem or pathway that their identifiers have in BiGG, VMH, KEGG or MetaCyc, so a group may be only a fragment of its pathway.
The model names genes by KEGG entries, such as suh:SAMSHR1132_04050. These are probably homologs, not this organism's own genes.

reaction | equation | compartment | EC | gene rule | PMID
L-Cystine L-Cysteine-Lyase (Deaminating) | L-Cystine + H2O <-> Thiocysteine + NH3 + Pyruvate | cytosol | 4.4.1.1, 4.4.1.8 | suh:SAMSHR1132_04050 or suj:SAA6159_00332 or tta:Theth_1508 | -
5'-methylthioadenosine nucleosidase | 5-Methylthioadenosine + H2O <-> 5-Methylthio-D-ribose + Adenine | cytosol | 3.2.2.16, 3.2.2.9 | suh:SAMSHR1132_14380 | -
S-Adenosyl-L-homocysteine homocysteinylribohydrolase | H2O + S-Adenosyl-homocysteine <-> S-Ribosylhomocysteine + Adenine | cytosol | 3.2.2.9 | suh:SAMSHR1132_14380 | -
S-(5-deoxy-D-ribos-5-yl)-L-homocysteine homocysteine-lyase[(4S)-4,5-dihydroxypentan-2,3-dione-forming] | S-Ribosylhomocysteine -> N-(3-Oxododecanoyl)homoserine lactone + Homocysteine | cytosol | 4.4.1.21 | suh:SAMSHR1132_19570 | -
5-Methyltetrahydropteroyltriglutamate---Homocysteine S-Methyltransferase | 5-Methyltetrahydropteroyltri-L-glutamate + Homocysteine -> Tetrahydropteroyltri-L-glutamate + L-Methionine | cytosol | 2.1.1.14 | sam:MW0332 | -
2-keto-4-methylthiobutyrate transamination | 4-methylthio 2-oxobutyrate + L-Glutamate <-> L-Methionine + 2-Oxoglutarate | cytosol | 2.6.1.5, 2.6.1.57 | suh:SAMSHR1132_23810 or mdv:C5Q96_00430 | -
L-Cysteate:2-oxoglutarate aminotransferase | L-Cysteate + 2-Oxoglutarate <-> 3-Sulfopyruvate + L-Glutamate | cytosol | 2.6.1.1 | got:AXE85_04365 | -
3-Sulfino-L-Alanine:2-Oxoglutarate Aminotransferase | 3-Sulfinoalanine + 2-Oxoglutarate <-> 3-Sulfinopyruvate + L-Glutamate | cytosol | 2.6.1.1 | got:AXE85_04365 | -
CGT | L-Glutamate + Mercaptopyruvate <-> 2-Oxoglutarate + L-Cysteine | cytosol | 2.6.1.1, 2.6.1.3 | got:AXE85_04365 | -
L-Cysteine Hydrogen-Sulfide-Lyase (Deaminating; Pyruvate-Forming) | L-Cysteine + H2O -> H2S + NH3 + Pyruvate + H+ | cytosol | 4.1.99.1, 4.4.1.1, 4.4.1.28 | suh:SAMSHR1132_04050 or suj:SAA6159_00332 or tta:Theth_1508 | -
O-Acetyl-L-Homoserine:Hydrogen Sulfide S-(3-Amino-3-Carboxypropyl)Transferase | O-Acetyl-L-homoserine + H2S -> Acetate + Homocysteine | cytosol | 2.5.1.49, 4.2.99.10 | gfe:Gferi_06120 | -
5-Methyltetrahydrofolate:L-homocysteine S-methyltransferase | 5-Methyltetrahydrofolate + Homocysteine <-> L-Methionine + Tetrahydrofolate | cytosol | 2.1.1.13 | sagr:SAIL_20510 or daa:AKL17_2636 | -
Methionine Adenosyltransferase | H2O + ATP + L-Methionine -> Phosphate + PPi + S-Adenosyl-L-methionine + H+ | cytosol | 2.5.1.6 | sar:SAR1870 | -
DNA (cytosine-5-)-methyltransferase | S-Adenosyl-L-methionine + DNA cytosine <-> S-Adenosyl-homocysteine + DNA 5-methylcytosine + H+ | cytosol | 2.1.1.37 | ank:AnaeK_3948 or mho:MHO_0360 or cad:Curi_c08000 | -
L-methionine:oxidized-thioredoxin S-oxidoreductase | H2O + L-Methionine + trdox <-> L-Methionine S-oxide + trdrd | cytosol | 1.8.4.13, 1.8.4.14 | suh:SAMSHR1132_15680 | -
Cysteine Synthase | H2S + O-Acetyl-L-serine -> Acetate + L-Cysteine | cytosol | 2.5.1.47, 2.5.1.65 | sesp:BN6_39490 or pfla:Pflav_073950 or eth:CK496_01930 or suh:SAMSHR1132_04570 | -
O-Acetyl-L-Homoserine Succinate-Lyase (Adding Cysteine) | L-Cysteine + O-Acetyl-L-homoserine -> Acetate + H+ + Cystathionine | cytosol | 2.5.1.48 | suh:SAMSHR1132_03320 | -
O-Succinylhomoserine (Thiol)-Lyase | L-Cysteine + O-Succinyl-L-homoserine -> Succinate + H+ + (2R)-2-azaniumyl-4-{[(2R)-2-azaniumyl-2-carboxylatoethyl]sulfanyl}butanoate | cytosol | 2.5.1.48, 4.2.99.9 | suh:SAMSHR1132_03320 | -
Beta-cystathionase | (2R)-2-azaniumyl-4-{[(2R)-2-azaniumyl-2-carboxylatoethyl]sulfanyl}butanoate + H2O -> NH3 + Pyruvate + Homocysteine | cytosol | 4.4.1.8 | suj:SAA6159_00332 or tta:Theth_1508 | -
3-Mercaptolactate:NAD+ oxidoreductase | 3-Mercaptolactate + NAD <-> Mercaptopyruvate + NADH + H+ | cytosol | 1.1.1.27 | suh:SAMSHR1132_02090 or sam:MW2521 | -
Homoserine O-Succinyltransferase | Succinyl-CoA + L-Homoserine -> O-Succinyl-L-homoserine + CoA | cytosol | 2.3.1.46 | suh:SAMSHR1132_00120 or ssyi:EKG83_28255 | -
METBALT-RXN | H2O + O-Succinyl-L-homoserine -> NH3 + Succinate + H+ + 2-Oxobutyrate | cytosol | 2.5.1.48, 4.3.1.- | suh:SAMSHR1132_03320 | -
Acetyl-CoA:L-homoserine O-acetyltransferase | Acetyl-CoA + L-Homoserine -> CoA + O-Acetyl-L-homoserine | cytosol | 2.3.1.31 | suh:SAMSHR1132_00120 or ssyi:EKG83_28255 | -
Serine Acetyltransferase | Acetyl-CoA + L-Serine <-> CoA + O-Acetyl-L-serine | cytosol | 2.3.1.30 | mem:Memar_0453 or suh:SAMSHR1132_04730 or pru:PRU_2687 | -
L-Serine hydro-lyase (deaminating) | L-Serine <-> Dehydroalanine + H2O | cytosol | 4.3.1.17 | suh:SAMSHR1132_23500 or sau:SA2319 | -

Genes: suh:SAMSHR1132_23810, mdv:C5Q96_00430, suh:SAMSHR1132_04050, suj:SAA6159_00332, tta:Theth_1508, ank:AnaeK_3948, mho:MHO_0360, cad:Curi_c08000, suh:SAMSHR1132_19570, suh:SAMSHR1132_14380, gfe:Gferi_06120, sar:SAR1870, sesp:BN6_39490, pfla:Pflav_073950, eth:CK496_01930, suh:SAMSHR1132_04570, sam:MW0332, suh:SAMSHR1132_02090, sam:MW2521, suh:SAMSHR1132_00120, ssyi:EKG83_28255, mem:Memar_0453, suh:SAMSHR1132_04730, pru:PRU_2687, suh:SAMSHR1132_23500, sau:SA2319, sagr:SAIL_20510, daa:AKL17_2636, suh:SAMSHR1132_03320, suh:SAMSHR1132_15680, got:AXE85_04365

Subsystem: Cysteine and methionine metabolism